A KEGG organism pathway
Organism: Abrus precatorius (Indian licorice) (Eukaryotes > Plants > Eudicots > Pea family)
Genes are placed on KEGG's reference pathway by orthology. The organism may not use every step.

Genes:
113846520: long chain base biosynthesis protein 1 [K00654; EC 2.3.1.50]
113861454: long chain base biosynthesis protein 2a-like [K00654; EC 2.3.1.50]
113867588: long chain base biosynthesis protein 2a [K00654; EC 2.3.1.50]
113871112: 3-dehydrosphinganine reductase TSC10A isoform X1 [K04708; EC 1.1.1.102]
113846602: non-lysosomal glucosylceramidase isoform X1 [K17108; EC 3.2.1.45]
113872137: non-lysosomal glucosylceramidase isoform X1 [K17108; EC 3.2.1.45]
113857531: serine/threonine-protein phosphatase PP2A catalytic subunit isoform X1 [K04382; EC 3.1.3.16]
113859201: serine/threonine-protein phosphatase PP2A catalytic subunit [K04382; EC 3.1.3.16]
113863908: serine/threonine-protein phosphatase PP2A catalytic subunit isoform X1 [K04382; EC 3.1.3.16]
113870021: serine/threonine-protein phosphatase PP2A catalytic subunit-like isoform X1 [K04382; EC 3.1.3.16]
113873704: serine/threonine-protein phosphatase PP2A-4 catalytic subunit-like isoform X1 [K04382; EC 3.1.3.16]
113866956: serine/threonine-protein phosphatase 2A 65 kDa regulatory subunit
113868564: serine/threonine-protein phosphatase 2A 65 kDa regulatory subunit
113873563: serine/threonine-protein phosphatase 2A 65 kDa regulatory subunit
113848862: serine/threonine protein phosphatase 2A 55 kDa regulatory subunit
113853651: serine/threonine protein phosphatase 2A 55 kDa regulatory subunit
113846847: probable serine/threonine-protein phosphatase 2A regulatory subunit B'' subunit TON2 [K11583]
113860820: probable serine/threonine protein phosphatase 2A regulatory subunit B''delta isoform X1 [K11583]
113871040: serine/threonine protein phosphatase 2A regulatory subunit B''beta-like [K11583]
113871251: probable serine/threonine protein phosphatase 2A regulatory subunit B''delta isoform X1 [K11583]
113846111: serine/threonine protein phosphatase 2A 57 kDa regulatory subunit B' kappa isoform-like [K11584]
113846710: serine/threonine protein phosphatase 2A 57 kDa regulatory subunit B' kappa isoform-like [K11584]
113847437: serine/threonine protein phosphatase 2A 59 kDa regulatory subunit B' gamma isoform-like isoform X1 [K11584]
113849354: serine/threonine protein phosphatase 2A 59 kDa regulatory subunit B' eta isoform-like [K11584]
113854229: serine/threonine protein phosphatase 2A 57 kDa regulatory subunit B' theta isoform-like [K11584]
113855841: serine/threonine protein phosphatase 2A 59 kDa regulatory subunit B' gamma isoform-like isoform X1 [K11584]
113861339: serine/threonine protein phosphatase 2A 57 kDa regulatory subunit B' beta isoform-like [K11584]
113865276: serine/threonine protein phosphatase 2A 57 kDa regulatory subunit B' kappa isoform-like [K11584]
113867430: serine/threonine protein phosphatase 2A 57 kDa regulatory subunit B' theta isoform-like [K11584]
113872424: serine/threonine protein phosphatase 2A 57 kDa regulatory subunit B' beta isoform-like [K11584]
113872638: serine/threonine protein phosphatase 2A 57 kDa regulatory subunit B' beta isoform-like [K11584]
113873303: serine/threonine protein phosphatase 2A 57 kDa regulatory subunit B' beta isoform-like [K11584]

This pathway is Cornified envelope formation - Abrus precatorius (Indian licorice).
KEGG pathway aprc04382
Class: Organismal Systems > Development and regeneration
